Organism: Cucumis sativus
Source: CucumberCyc enzyme list, placed on PMN pathways by enzyme name (computationally predicted pathway/genome database)

Steps:
1. campesterol => campest-4-en-3β-ol (EC 5.3.3.1)
   no enzyme is linked to this step in the database
2. campest-4-en-3β-ol + NAD+ => campest-4-en-3-one + NADH + H+ (EC 1.1.1.357)
   no enzyme is linked to this step in the database
3. H+ + campest-4-en-3-one + NADPH => (5α)-campestan-3-one + NADP+ (EC 1.3.1)
   no enzyme is linked to this step in the database
4. (5α)-campestan-3-one + a reduced two electron carrier => campestanol + an oxidized electron carrier (EC 1.1)
   no enzyme is linked to this step in the database
5. H+ + campestanol + dioxygen + NADPH => 6-deoxocathasterone + H2O + NADP+ (EC 1.14.13)
   enzyme: campestanol hydroxylase, encoded by Cucsa.201380, Cucsa.011080
6. 6-deoxocathasterone + dioxygen + a reduced two electron carrier => 6-deoxoteasterone + H2O + an oxidized electron carrier (EC 1.14.99)
   enzyme: 6-deoxocathasterone hydroxylase, encoded by Cucsa.368630
7. 6-deoxoteasterone + an oxidized electron carrier => 3-dehydro-6-deoxoteasterone + a reduced two electron carrier (EC 1.1)
   no enzyme is linked to this step in the database
8. 3-dehydro-6-deoxoteasterone + a reduced two electron carrier => 6-deoxotyphasterol + an oxidized electron carrier (EC 1.1)
   no enzyme is linked to this step in the database
9. 6-deoxotyphasterol + dioxygen + a reduced [NADPH-hemoprotein reductase] => 6-deoxocastasterone + H2O + an oxidized [NADPH-hemoprotein reductase] (EC 1.14.14)
   enzyme: 6-deoxotyphasterol C-23 hydroxylase, encoded by Cucsa.341240, Cucsa.360620, Cucsa.043240
10. 6-deoxocastasterone + dioxygen + NADPH + H+ => 6α-hydroxy-castasterone + H2O + NADP+ (EC 1.14.13)
   no enzyme is linked to this step in the database
11. 6α-hydroxy-castasterone + NADP+ => castasterone + NADPH + H+ (EC 1.1.1)
   enzyme: castasterone synthase, encoded by Cucsa.238560, Cucsa.097790, Cucsa.268970
12. 6-deoxotyphasterol + dioxygen + NADPH + H+ => 6-hydroxytyphasterol + H2O + NADP+ (EC 1.14.13)
   no enzyme is linked to this step in the database
   follows step 8
13. 6-hydroxytyphasterol + NADP+ => typhasterol + NADPH + H+ (EC 1.1.1)
   no enzyme is linked to this step in the database
14. 3-dehydro-6-deoxoteasterone + dioxygen + NADPH + H+ => 3-dehydro-6-hydroxyteasterone + H2O + NADP+ (EC 1.14.13)
   no enzyme is linked to this step in the database
   follows step 7
15. 3-dehydro-6-hydroxyteasterone + NADP+ => 3-dehydroteasterone + NADPH + H+ (EC 1.1.1)
   no enzyme is linked to this step in the database
16. 6-deoxoteasterone + dioxygen + NADPH + H+ => 6-hydroxyteasterone + H2O + NADP+ (EC 1.14.13)
   no enzyme is linked to this step in the database
   follows step 6
17. 6-hydroxyteasterone + NADP+ => teasterone + NADPH + H+ (EC 1.1.1)
   no enzyme is linked to this step in the database
18. campestanol + dioxygen + a reduced two electron carrier => (6α)-hydroxycampestanol + H2O + an oxidized electron carrier (EC 1.14.99)
   no enzyme is linked to this step in the database
   follows step 4
19. (6α)-hydroxycampestanol + an oxidized electron carrier => 6-oxocampestanol + a reduced two electron carrier
   no enzyme is linked to this step in the database
20. H+ + 6-oxocampestanol + dioxygen + NADPH => cathasterone + H2O + NADP+ (EC 1.14.13)
   enzyme: 6-oxocampestanol hydroxylase, encoded by Cucsa.201380, Cucsa.011080
21. cathasterone + dioxygen + a reduced two electron carrier => teasterone + H2O + an oxidized electron carrier (EC 1.14.99)
   enzyme: cathasterone hydroxylase, encoded by Cucsa.368630
22. teasterone + an oxidized electron carrier => 3-dehydroteasterone + a reduced two electron carrier
   no enzyme is linked to this step in the database
   follows step 17
23. 3-dehydroteasterone + a reduced two electron carrier => typhasterol + an oxidized electron carrier
   no enzyme is linked to this step in the database
   follows step 15
24. typhasterol + dioxygen + a reduced two electron carrier => castasterone + H2O + an oxidized electron carrier (EC 1.14.99)
   enzyme: typhasterol C-23 hydroxylase, encoded by Cucsa.341240, Cucsa.360620, Cucsa.043240
   follows step 13
25. H+ + castasterone + NADPH + dioxygen => brassinolide + NADP+ + H2O (EC 1.14.13)
   enzyme: brassinolide synthase, encoded by Cucsa.238560, Cucsa.097790, Cucsa.268970
   follows step 11

Genes (9): Cucsa.201380, Cucsa.011080, Cucsa.368630, Cucsa.341240, Cucsa.360620, Cucsa.043240, Cucsa.238560, Cucsa.097790, Cucsa.268970

This is the pathway brassinosteroid biosynthesis I

Identifier: PWY-699
Synonyms: brassinosteroid biosynthesis - early and late C-6 oxidation pathways
Pathway class: Brassinosteroid Biosynthesis
Evidence in the reference record: experimental
References: PMID 11746219, 10982435, 11268216, 9865154, 14502988, 17138693

Summary (from the reference record of this pathway):
Brassinosteroids are steroidal hormones that regulate the growth and development of plants. Brassinosteroids are C27, C28 and C29 steroids depending on their C-24 alkyl substituents. More than 50 free, naturally occurring brassinosteroids have been identified in plants, of which brassinolide (BL) is the most biologically active C28, and together with its C28 congeners, is distributed widely in the plant kingdom [PMID 15012241]. The biosynthesis pathway of brassinolide was initially elucidated using cultured Catharanthus roseus cells. Extensive metabolic studies suggested parallel-branched brassinolide pathways, namely the early and late C-6 oxidation pathways [PMID 14502988]. It has proposed that the late C-6 oxidation pathway plays a predominant role in the light, whereas the early C-6 oxidation pathway is dominant in the dark [PMID 10982435]. Recent studies suggest that there is a crosstalk between these parallel pathways, implying that they are not totally autonomous. The operation of an early C-22 oxidation branch of the brassinosteroid biosynthetic pathway has also been demonstrated (see brassinosteroid biosynthesis II) [PMID 12376657]. Thus, brassinosteroid biosynthesis pathways are highly networked. The identification of Arabidopsis mutants defective in enzymes of the various branches of the brassinosteroids biosynthesis pathway has been instrumental in the elucidation of the many steps of the biosynthesis of those compounds. Those mutants often display a dwarf phenotype. Although the current evidence indicates that both the early and late C-6 oxidation pathways are common in the plant kingdom, as seen in plants such as rice, pea and zinnia [PMID 11161013, 12223591, 12445121], it appears that in tomato and tobacco the late C-6 oxidation pathway is predominant as endogenous brassinosteroids of these species comprise only members of this branch [PMID 11551544, 10631252, 9990098]. A putative brassinosteroid receptor has been described: BRI1 [PMID 11268216]. Although many of the genes encoding brassinosteroid biosynthetic enzymes have been cloned using brassinosteroid biosynthetic mutants, with the exception of the enzymes encoded by DWF4 and DET2, few have been expressed and purified.
